Organism: Nocardioides euryhalodurans. Proteins placed by automatic annotation (unreviewed entries).

Sub-pathway: chorismate from D-erythrose 4-phosphate and phosphoenolpyruvate
Step 1 of 7: 3-deoxy-7-phosphoheptulonate synthase (EC 2.5.1.54). Genes: EXE57_19470 (A0A4P7GQZ3)
  D-erythrose 4-phosphate + phosphoenolpyruvate + H2O = 7-phospho-2-dehydro-3-deoxy-D-arabino-heptonate + phosphate [RHEA:14717]
Step 2 of 7: 3-dehydroquinate synthase (EC 4.2.3.4). Genes: aroB (EXE57_03120, A0A4V1BDJ8)
  7-phospho-2-dehydro-3-deoxy-D-arabino-heptonate = 3-dehydroquinate + phosphate [RHEA:21968]
Step 3 of 7: 3-dehydroquinate dehydratase (EC 4.2.1.10). Genes: aroQ (EXE57_03115, A0A4P7GI11)
  3-dehydroquinate = 3-dehydroshikimate + H2O [RHEA:21096]
Step 5 of 7: shikimate kinase (EC 2.7.1.71). Genes: aroK (EXE57_03125, A0A4P7GQ70)
  shikimate + ATP = 3-phosphoshikimate + ADP + H(+) [RHEA:13121]
Step 6 of 7: 3-phosphoshikimate 1-carboxyvinyltransferase (EC 2.5.1.19). Genes: aroA (EXE57_05405, A0A4P7GJ52)
  3-phosphoshikimate + phosphoenolpyruvate = 5-O-(1-carboxyvinyl)-3-phosphoshikimate + phosphate [RHEA:21256]
Step 7 of 7: chorismate synthase (EC 4.2.3.5). Genes: aroC (EXE57_03130, A0A4P7GHV6)
  5-O-(1-carboxyvinyl)-3-phosphoshikimate = chorismate + phosphate [RHEA:21020]

Pathway: chorismate biosynthesis (metabolic intermediate biosynthesis) in Nocardioides euryhalodurans.
